Organism: Danio rerio

Ligands in cell-cell communication lists:
f11r.1: listed by CellChatDB; JAM signalling; cell-cell contact; PMID 11812992
f11r.2: listed by CellChatDB; JAM signalling; cell-cell contact; PMID 11812992

Receptor: ITGAL_ITGB2